# Purine metabolism - Vibrio scophthalmi
KEGG pathway vsc00230
Organism: Vibrio scophthalmi (Prokaryotes > Bacteria > other Gammaproteobacteria > Vibrio)
Derived from the reference map by orthology, which does not show that the pathway is active here.
Class: Metabolism > Nucleotide metabolism

De novo purine biosynthesis, PRPP + glutamine => IMP (module M00048, complete in this genome):
(1) 5-Phospho-alpha-D-ribose 1-diphosphate + L-Glutamine => 5-Phosphoribosylamine. 5-Phosphoribosylamine + Diphosphate + L-Glutamate <=> L-Glutamine + 5-Phospho-alpha-D-ribose 1-diphosphate + H2O (R01072, EC 2.4.2.14). Catalysed by amidophosphoribosyltransferase: purF (VSVS12_02270).
(2) 5-Phosphoribosylamine => 5'-Phosphoribosylglycinamide. ATP + 5-Phosphoribosylamine + Glycine <=> ADP + Orthophosphate + 5'-Phosphoribosylglycinamide (R04144, EC 6.3.4.13). Catalysed by phosphoribosylamine---glycine ligase: purD (VSVS12_02988).
(3) 5'-Phosphoribosylglycinamide => 5'-Phosphoribosyl-N-formylglycinamide. 10-Formyltetrahydrofolate + 5'-Phosphoribosylglycinamide <=> Tetrahydrofolate + 5'-Phosphoribosyl-N-formylglycinamide (R04325, EC 2.1.2.2). Catalysed by phosphoribosylglycinamide formyltransferase 1: purN (VSVS12_02395). Alternatively: Formate + ATP + 5'-Phosphoribosylglycinamide <=> ADP + Orthophosphate + 5'-Phosphoribosyl-N-formylglycinamide (R06974, EC 6.3.1.21). Catalysed by phosphoribosylglycinamide formyltransferase 2: purT (VSVS12_01592).
(4) 5'-Phosphoribosyl-N-formylglycinamide => 2-(Formamido)-N1-(5'-phosphoribosyl)acetamidine. ATP + 5'-Phosphoribosyl-N-formylglycinamide + L-Glutamine + H2O <=> ADP + Orthophosphate + 2-(Formamido)-N1-(5'-phosphoribosyl)acetamidine + L-Glutamate (R04463, EC 6.3.5.3). Catalysed by phosphoribosylformylglycinamidine synthase: purL (VSVS12_02400).
(5) 2-(Formamido)-N1-(5'-phosphoribosyl)acetamidine => Aminoimidazole ribotide. ATP + 2-(Formamido)-N1-(5'-phosphoribosyl)acetamidine <=> ADP + Orthophosphate + Aminoimidazole ribotide (R04208, EC 6.3.3.1). Catalysed by phosphoribosylformylglycinamidine cyclo-ligase: purM (VSVS12_02394).
(6) Aminoimidazole ribotide => 5-Carboxyamino-1-(5-phospho-D-ribosyl)imidazole. ATP + Aminoimidazole ribotide + HCO3- <=> ADP + Orthophosphate + 5-Carboxyamino-1-(5-phospho-D-ribosyl)imidazole (R07404, EC 6.3.4.18). Catalysed by 5-(carboxyamino)imidazole ribonucleotide synthase: purK (VSVS12_00258).
(7) 5-Carboxyamino-1-(5-phospho-D-ribosyl)imidazole <=> 1-(5-Phospho-D-ribosyl)-5-amino-4-imidazolecarboxylate (R07405, EC 5.4.99.18). Catalysed by 5-(carboxyamino)imidazole ribonucleotide mutase: purE (VSVS12_00260).
(8) 1-(5-Phospho-D-ribosyl)-5-amino-4-imidazolecarboxylate <=> 1-(5'-Phosphoribosyl)-5-amino-4-(N-succinocarboxamide)-imidazole. ATP + 1-(5-Phospho-D-ribosyl)-5-amino-4-imidazolecarboxylate + L-Aspartate <=> ADP + Orthophosphate + 1-(5'-Phosphoribosyl)-5-amino-4-(N-succinocarboxamide)-imidazole (R04591, EC 6.3.2.6). Catalysed by phosphoribosylaminoimidazole-succinocarboxamide synthase: purC (VSVS12_01812).
(9) 1-(5'-Phosphoribosyl)-5-amino-4-(N-succinocarboxamide)-imidazole <=> 1-(5'-Phosphoribosyl)-5-amino-4-imidazolecarboxamide. 1-(5'-Phosphoribosyl)-5-amino-4-(N-succinocarboxamide)-imidazole <=> Fumarate + 1-(5'-Phosphoribosyl)-5-amino-4-imidazolecarboxamide (R04559, EC 4.3.2.2). Catalysed by adenylosuccinate lyase: purB (VSVS12_02071).
(10) 1-(5'-Phosphoribosyl)-5-amino-4-imidazolecarboxamide => 1-(5'-Phosphoribosyl)-5-formamido-4-imidazolecarboxamide. 10-Formyltetrahydrofolate + 1-(5'-Phosphoribosyl)-5-amino-4-imidazolecarboxamide <=> Tetrahydrofolate + 1-(5'-Phosphoribosyl)-5-formamido-4-imidazolecarboxamide (R04560, EC 2.1.2.3). Catalysed by phosphoribosylaminoimidazolecarboxamide formyltransferase / IMP cyclohydrolase: purH (VSVS12_02987).
(11) 1-(5'-Phosphoribosyl)-5-formamido-4-imidazolecarboxamide <=> IMP. IMP + H2O <=> 1-(5'-Phosphoribosyl)-5-formamido-4-imidazolecarboxamide (R01127, EC 3.5.4.10). Catalysed by phosphoribosylaminoimidazolecarboxamide formyltransferase / IMP cyclohydrolase: purH.

Guanine ribonucleotide biosynthesis, IMP => GDP,GTP (module M00050, complete in this genome):
(1) IMP => Xanthosine 5'-phosphate. IMP + NAD+ + H2O <=> Xanthosine 5'-phosphate + NADH + H+ (R01130, EC 1.1.1.205). Catalysed by IMP dehydrogenase: VSVS12_02442.
(2) Xanthosine 5'-phosphate => GMP. ATP + Xanthosine 5'-phosphate + Ammonia <=> AMP + Diphosphate + GMP (R01230, EC 6.3.5.2). Catalysed by GMP synthase (glutamine-hydrolysing): guaA (VSVS12_02441). Alternatively: ATP + Xanthosine 5'-phosphate + L-Glutamine + H2O <=> AMP + Diphosphate + GMP + L-Glutamate (R01231, EC 6.3.5.2). Catalysed by GMP synthase (glutamine-hydrolysing): guaA.
(3) GMP <=> GDP. ATP + GMP <=> ADP + GDP (R00332, EC 2.7.4.8). Catalysed by guanylate kinase: VSVS12_00317.
(4) GDP <=> GTP. ATP + GDP <=> ADP + GTP (R00330, EC 2.7.4.6). Catalysed by nucleoside-diphosphate kinase: VSVS12_00815.

Adenine ribonucleotide biosynthesis, IMP => ADP,ATP (module M00049, complete in this genome):
(1) IMP => N6-(1,2-Dicarboxyethyl)-AMP. GTP + IMP + L-Aspartate <=> GDP + Orthophosphate + N6-(1,2-Dicarboxyethyl)-AMP (R01135, EC 6.3.4.4). Catalysed by adenylosuccinate synthase: purA (VSVS12_00465), VSVS12_01747.
(2) N6-(1,2-Dicarboxyethyl)-AMP => AMP. N6-(1,2-Dicarboxyethyl)-AMP <=> Fumarate + AMP (R01083, EC 4.3.2.2). Catalysed by adenylosuccinate lyase: purB.
(3) AMP <=> ADP. ATP + AMP <=> 2 ADP (R00127, EC 2.7.4.3). Catalysed by adenylate kinase: VSVS12_00954.
(4) ADP <=> ATP. ATP + NDP <=> ADP + Nucleoside triphosphate (R00331, EC 2.7.4.6). Catalysed by nucleoside-diphosphate kinase: VSVS12_00815.

Deoxyribonucleotide biosynthesis, ADP/GDP/CDP/UDP => dATP/dGTP/dCTP/dUTP (module M00053, complete in this genome):
(1) ADP => dADP. dADP + Thioredoxin disulfide + H2O <=> Thioredoxin + ADP (R02017, EC 1.17.4.1). Catalysed by ribonucleoside-diphosphate reductase alpha chain: nrdA (VSVS12_01821); ribonucleoside-diphosphate reductase beta chain: nrdB (VSVS12_01822).
(2) dADP <=> dATP. ATP + dADP <=> ADP + dATP (R01137, EC 2.7.4.6). Catalysed by nucleoside-diphosphate kinase: VSVS12_00815.
(3) New starting compound: GDP => dGDP. dGDP + Thioredoxin disulfide + H2O <=> GDP + Thioredoxin (R02019, EC 1.17.4.1). Catalysed by ribonucleoside-diphosphate reductase alpha chain: nrdA; ribonucleoside-diphosphate reductase beta chain: nrdB.
(4) dGDP <=> dGTP. ATP + dGDP <=> ADP + dGTP (R01857, EC 2.7.4.6). Catalysed by nucleoside-diphosphate kinase: VSVS12_00815.
(5) New starting compound: CDP => dCDP. dCDP + Thioredoxin disulfide + H2O <=> Thioredoxin + CDP (R02024, EC 1.17.4.1). Catalysed by ribonucleoside-diphosphate reductase alpha chain: nrdA; ribonucleoside-diphosphate reductase beta chain: nrdB.
(6) dCDP => dCTP. ATP + dCDP <=> ADP + dCTP (R02326, EC 2.7.4.6). Catalysed by nucleoside-diphosphate kinase: VSVS12_00815.
(7) New starting compound: UDP => dUDP. dUDP + Thioredoxin disulfide + H2O <=> Thioredoxin + UDP (R02018, EC 1.17.4.1). Catalysed by ribonucleoside-diphosphate reductase alpha chain: nrdA; ribonucleoside-diphosphate reductase beta chain: nrdB.
(8) dUDP => dUTP. ATP + dUDP <=> ADP + dUTP (R02331, EC 2.7.4.6). Catalysed by nucleoside-diphosphate kinase: VSVS12_00815.

Adenine ribonucleotide degradation, AMP => Urate (module M00958, partly present):
(1) AMP => IMP. Reaction R00181. No gene is listed for this step.
(2) IMP => Inosine. IMP + H2O <=> Inosine + Orthophosphate (R01126, EC 3.1.3.5). Catalysed by 5'-nucleotidase: VSVS12_03920; 5'/3'-nucleotidase: surE (VSVS12_02779); 5'-nucleotidase / UDP-sugar diphosphatase: ushA (VSVS12_01013).
(3) From the substrate of step 1: AMP => Adenosine. AMP + H2O <=> Adenosine + Orthophosphate (R00183, EC 3.1.3.5). Catalysed by 5'-nucleotidase: VSVS12_03920; 5'/3'-nucleotidase: surE; 5'-nucleotidase / UDP-sugar diphosphatase: ushA.
(4) Adenosine => Inosine. Adenosine + H2O <=> Inosine + Ammonia (R01560, EC 3.5.4.4). Catalysed by adenosine deaminase: VSVS12_00273; purine-nucleoside/S-methyl-5'-thioadenosine phosphorylase / adenosine deaminase: VSVS12_00789.
(5) Inosine <=> Hypoxanthine. Inosine + Orthophosphate <=> Hypoxanthine + alpha-D-Ribose 1-phosphate (R01863, EC 2.4.2.1). Catalysed by purine-nucleoside phosphorylase: deoD (VSVS12_02533), VSVS12_04364; purine-nucleoside/S-methyl-5'-thioadenosine phosphorylase / adenosine deaminase: VSVS12_00789; purine/pyrimidine-nucleoside phosphorylase: VSVS12_03488.
(6) Hypoxanthine => Xanthine. Reaction R01768 or R01769. No gene is listed for this step.
(7) Xanthine => Urate. Reaction R02103 or R02107. No gene is listed for this step.

Guanine ribonucleotide degradation, GMP => Urate (module M00959, partly present):
(1) GMP => Guanosine. GMP + H2O <=> Guanosine + Orthophosphate (R01227, EC 3.1.3.5). Catalysed by 5'-nucleotidase: VSVS12_03920; 5'/3'-nucleotidase: surE; 5'-nucleotidase / UDP-sugar diphosphatase: ushA.
(2) Guanosine <=> Guanine. Guanosine + Orthophosphate <=> Guanine + alpha-D-Ribose 1-phosphate (R02147, EC 2.4.2.1). Catalysed by purine-nucleoside phosphorylase: deoD, VSVS12_04364; purine-nucleoside/S-methyl-5'-thioadenosine phosphorylase / adenosine deaminase: VSVS12_00789; purine/pyrimidine-nucleoside phosphorylase: VSVS12_03488.
(3) Guanine => Xanthine. Guanine + H2O <=> Xanthine + Ammonia (R01676, EC 3.5.4.3). Catalysed by guanine deaminase: guaD (VSVS12_03469).
(4) Xanthine => Urate. Reaction R02103 or R02107. No gene is listed for this step.

Further reactions:
- D-Ribose 5-phosphate => 5-Phospho-alpha-D-ribose 1-diphosphate. ATP + D-Ribose 5-phosphate <=> AMP + 5-Phospho-alpha-D-ribose 1-diphosphate (R01049, EC 2.7.6.1). Catalysed by ribose-phosphate pyrophosphokinase: prpS (VSVS12_01004).
- 1-(5'-Phosphoribosyl)-5-amino-4-imidazolecarboxamide <=> 5-Amino-4-imidazolecarboxyamide. 1-(5'-Phosphoribosyl)-5-amino-4-imidazolecarboxamide + Diphosphate <=> 5-Amino-4-imidazolecarboxyamide + 5-Phospho-alpha-D-ribose 1-diphosphate (R04378, EC 2.4.2.7). Catalysed by adenine phosphoribosyltransferase: aprT (VSVS12_02224).
- AMP => Adenine. AMP + H2O <=> Adenine + D-Ribose 5-phosphate (R00182, EC 3.2.2.4). Catalysed by pyrimidine/purine-5'-nucleotide nucleosidase: VSVS12_02338.
- Hypoxanthine => IMP. IMP + Diphosphate <=> Hypoxanthine + 5-Phospho-alpha-D-ribose 1-diphosphate (R01132, EC 2.4.2.8). Catalysed by hypoxanthine phosphoribosyltransferase: hprT (VSVS12_00671).
- Adenine <=> Deoxyadenosine. Deoxyadenosine + Orthophosphate <=> Adenine + 2-Deoxy-D-ribose 1-phosphate (R02557, EC 2.4.2.1). Catalysed by purine-nucleoside phosphorylase: deoD, VSVS12_04364.
- dAMP <=> dADP. ATP + dAMP <=> ADP + dADP (R01547, EC 2.7.4.3). Catalysed by adenylate kinase: VSVS12_00954.
- dAMP <=> Deoxyadenosine. dAMP + H2O <=> Deoxyadenosine + Orthophosphate (R02088, EC 3.1.3.5, 3.1.3.89). Catalysed by 5'-nucleotidase: VSVS12_03920; 5'/3'-nucleotidase: surE; 5'-deoxynucleotidase: yfbR (VSVS12_01282); 5'-nucleotidase / UDP-sugar diphosphatase: ushA.
- Deoxyadenosine => Deoxyinosine. Deoxyadenosine + H2O <=> Deoxyinosine + Ammonia (R02556, EC 3.5.4.4). Catalysed by adenosine deaminase: VSVS12_00273.
- Deoxyinosine <=> Hypoxanthine. Deoxyinosine + Orthophosphate <=> Hypoxanthine + 2-Deoxy-D-ribose 1-phosphate (R02748, EC 2.4.2.1). Catalysed by purine-nucleoside phosphorylase: deoD, VSVS12_04364.
- AMP <=> Adenine. AMP + Diphosphate <=> Adenine + 5-Phospho-alpha-D-ribose 1-diphosphate (R00190, EC 2.4.2.7). Catalysed by adenine phosphoribosyltransferase: aprT.
- Inosine <=> IMP. ATP + Inosine <=> ADP + IMP (R01131, EC 2.7.1.73). Catalysed by inosine kinase: VSVS12_02067, VSVS12_03764.
- Adenosine <=> Adenine. Adenosine + Orthophosphate <=> Adenine + alpha-D-Ribose 1-phosphate (R01561, EC 2.4.2.1). Catalysed by purine-nucleoside phosphorylase: deoD, VSVS12_04364; purine-nucleoside/S-methyl-5'-thioadenosine phosphorylase / adenosine deaminase: VSVS12_00789; purine/pyrimidine-nucleoside phosphorylase: VSVS12_03488.
- Xanthine => Xanthosine 5'-phosphate. Xanthosine 5'-phosphate + Diphosphate <=> Xanthine + 5-Phospho-alpha-D-ribose 1-diphosphate (R02142, EC 2.4.2.22, 2.4.2.8). Catalysed by hypoxanthine phosphoribosyltransferase: hprT; xanthine phosphoribosyltransferase: VSVS12_00847.
- Xanthosine 5'-phosphate => Xanthosine. Xanthosine 5'-phosphate + H2O <=> Xanthosine + Orthophosphate (R02719, EC 3.1.3.5). Catalysed by 5'-nucleotidase: VSVS12_03920; 5'/3'-nucleotidase: surE; 5'-nucleotidase / UDP-sugar diphosphatase: ushA.
- Xanthosine <=> Xanthine. Xanthosine + Orthophosphate <=> Xanthine + alpha-D-Ribose 1-phosphate (R02297, EC 2.4.2.1). Catalysed by purine-nucleoside phosphorylase: deoD, VSVS12_04364; purine/pyrimidine-nucleoside phosphorylase: VSVS12_03488.
- P1,P4-Bis(5'-adenosyl)tetraphosphate => ADP. P1,P4-Bis(5'-adenosyl)tetraphosphate + H2O <=> 2 ADP (R00125, EC 3.6.1.41). Catalysed by bis(5'-nucleosyl)-tetraphosphatase (symmetrical): apaH (VSVS12_00639).
- ATP => AMP. ATP + H2O <=> AMP + Diphosphate (R00087, EC 3.6.1.9). Catalysed by nucleoside triphosphate diphosphatase: mazG (VSVS12_02641).
- ATP => 3',5'-Cyclic AMP. ATP <=> 3',5'-Cyclic AMP + Diphosphate (R00089, EC 4.6.1.1). Catalysed by adenylate cyclase, class 1: cyaA (VSVS12_00041).
- 3',5'-Cyclic AMP => AMP. 3',5'-Cyclic AMP + H2O <=> AMP (R00191, EC 3.1.4.53). Catalysed by 3',5'-cyclic-AMP phosphodiesterase: VSVS12_02591.
- ATP => dATP. ATP + Formate <=> dATP + CO2 + H2O (R11634, EC 1.1.98.6). Catalysed by ribonucleoside-triphosphate reductase (formate): nrdD (VSVS12_03829).
- GMP => IMP. IMP + Ammonia + NADP+ <=> GMP + NADPH + H+ (R01134, EC 1.7.1.7). Catalysed by GMP reductase: guaC (VSVS12_03543).
- GMP <=> Guanosine. ATP + Guanosine <=> ADP + GMP (R01228, EC 2.7.1.73). Catalysed by inosine kinase: VSVS12_02067, VSVS12_03764.
- Guanine => GMP. GMP + Diphosphate <=> Guanine + 5-Phospho-alpha-D-ribose 1-diphosphate (R01229, EC 2.4.2.22, 2.4.2.8). Catalysed by hypoxanthine phosphoribosyltransferase: hprT; xanthine phosphoribosyltransferase: VSVS12_00847.
- dGTP => dGMP. dGTP + H2O <=> dGMP + Diphosphate (R01855, EC 3.6.1.-). Catalysed by XTP/dITP diphosphohydrolase: rdgB (VSVS12_00571).
- dGMP <=> Deoxyguanosine. dGMP + H2O <=> Deoxyguanosine + Orthophosphate (R01968, EC 3.1.3.5, 3.1.3.89). Catalysed by 5'-nucleotidase: VSVS12_03920; 5'/3'-nucleotidase: surE; 5'-deoxynucleotidase: yfbR; 5'-nucleotidase / UDP-sugar diphosphatase: ushA.
- dGMP <=> dGDP. ATP + dGMP <=> ADP + dGDP (R02090, EC 2.7.4.8). Catalysed by guanylate kinase: VSVS12_00317.
- N6-Succino-2-amino-2'-deoxyadenylate => dZMP. N6-Succino-2-amino-2'-deoxyadenylate <=> dZMP + Fumarate (R12851, EC 4.3.2.2). Catalysed by adenylosuccinate lyase: purB.
- dZMP => dZDP. dZMP + ATP <=> dZDP + ADP (R12852, EC 2.7.4.8). Catalysed by guanylate kinase: VSVS12_00317.
- dZDP => dZTP. dZDP + ATP <=> dZTP + ADP (R12853, EC 2.7.4.6). Catalysed by nucleoside-diphosphate kinase: VSVS12_00815.
- Deoxyguanosine <=> Guanine. Deoxyguanosine + Orthophosphate <=> Guanine + 2-Deoxy-D-ribose 1-phosphate (R01969, EC 2.4.2.1). Catalysed by purine-nucleoside phosphorylase: deoD, VSVS12_04364.
- dGTP => Deoxyguanosine. dGTP + H2O <=> Deoxyguanosine + Triphosphate (R01856, EC 3.1.5.1). Catalysed by dGTPase: VSVS12_01281.
- GTP => GMP. GTP + H2O <=> GMP + Diphosphate (R00426, EC 3.6.1.9). Catalysed by nucleoside triphosphate diphosphatase: mazG.
- GTP => Guanosine 3'-diphosphate 5'-triphosphate. ATP + GTP <=> AMP + Guanosine 3'-diphosphate 5'-triphosphate (R00429, EC 2.7.6.5). Catalysed by GTP pyrophosphokinase: relA (VSVS12_02642); GTP diphosphokinase / guanosine-3',5'-bis(diphosphate) 3'-diphosphatase: spoT (VSVS12_00315).
- Guanosine 3'-diphosphate 5'-triphosphate <=> Guanosine 3',5'-bis(diphosphate). Guanosine 3'-diphosphate 5'-triphosphate + H2O <=> Guanosine 3',5'-bis(diphosphate) + Orthophosphate (R03409, EC 3.6.1.11, 3.6.1.40). Catalysed by exopolyphosphatase / guanosine-5'-triphosphate,3'-diphosphate pyrophosphatase: VSVS12_00067, VSVS12_02476.
- Guanosine 3',5'-bis(diphosphate) <=> GDP. Guanosine 3',5'-bis(diphosphate) + H2O <=> GDP + Diphosphate (R00336, EC 3.1.7.2). Catalysed by GTP diphosphokinase / guanosine-3',5'-bis(diphosphate) 3'-diphosphatase: spoT.
- GTP => 3',5'-Cyclic GMP. GTP <=> 3',5'-Cyclic GMP + Diphosphate (R00434, EC 4.6.1.1). Catalysed by adenylate cyclase, class 1: cyaA.
- GTP => dGTP. GTP + Formate <=> dGTP + CO2 + H2O (R11633, EC 1.1.98.6). Catalysed by ribonucleoside-triphosphate reductase (formate): nrdD.
- ITP => IDP. ITP + H2O <=> IDP + Orthophosphate (R00719, EC 3.6.1.73). Catalysed by inosine/xanthosine triphosphatase: VSVS12_00779.
- IDP <=> ITP. ATP + IDP <=> ADP + ITP (R00722, EC 2.7.4.6). Catalysed by nucleoside-diphosphate kinase: VSVS12_00815.
- ITP => IMP. ITP + H2O <=> IMP + Diphosphate (R00720, EC 3.6.1.66). Catalysed by XTP/dITP diphosphohydrolase: rdgB; nucleoside triphosphate diphosphatase: mazG.
- ADP-ribose => D-Ribose 5-phosphate. ADP-ribose + H2O <=> AMP + D-Ribose 5-phosphate (R01054, EC 3.6.1.13, 3.6.1.-). Catalysed by ADP-ribose diphosphatase: nudF (VSVS12_02593), VSVS12_03604; ADP compounds hydrolase: nudE (VSVS12_00310).
- alpha-D-Ribose 1-phosphate <=> D-Ribose 5-phosphate (R01057, EC 5.4.2.2, 5.4.2.7). Catalysed by phosphoglucomutase: VSVS12_02374; phosphopentomutase: deoB (VSVS12_02534).
- XTP => Xanthosine 5'-phosphate. XTP + H2O <=> Xanthosine 5'-phosphate + Diphosphate (R02720, EC 3.6.1.66). Catalysed by XTP/dITP diphosphohydrolase: rdgB.
- dIDP <=> dITP. ATP + dIDP <=> ADP + dITP (R03530, EC 2.7.4.6). Catalysed by nucleoside-diphosphate kinase: VSVS12_00815.
- dITP => 2'-Deoxyinosine 5'-phosphate. dITP + H2O <=> 2'-Deoxyinosine 5'-phosphate + Diphosphate (R03531, EC 3.6.1.66). Catalysed by XTP/dITP diphosphohydrolase: rdgB.
- 2',3'-Cyclic AMP => 3'-AMP. 2',3'-Cyclic AMP + H2O <=> 3'-AMP (R03537, EC 3.1.4.16). Catalysed by 2',3'-cyclic-nucleotide 2'-phosphodiesterase / 3'-nucleotidase: cpdB (VSVS12_00504).
- 3'-AMP => Adenosine. 3'-AMP + H2O <=> Adenosine + Orthophosphate (R01562, EC 3.1.3.6). Catalysed by 2',3'-cyclic-nucleotide 2'-phosphodiesterase / 3'-nucleotidase: cpdB; 5'/3'-nucleotidase: surE.
- 2',3'-Cyclic GMP => Guanosine 3'-phosphate. 2',3'-Cyclic GMP + H2O <=> Guanosine 3'-phosphate (R05135, EC 3.1.4.16). Catalysed by 2',3'-cyclic-nucleotide 2'-phosphodiesterase / 3'-nucleotidase: cpdB.
- Guanosine 3'-phosphate => Guanosine. Guanosine 3'-phosphate + H2O <=> Guanosine + Orthophosphate (R02148, EC 3.1.3.6). Catalysed by 2',3'-cyclic-nucleotide 2'-phosphodiesterase / 3'-nucleotidase: cpdB; 5'/3'-nucleotidase: surE.
- Sulfate => Adenylyl sulfate. ATP + Sulfate <=> Diphosphate + Adenylyl sulfate (R00529, EC 2.7.7.4). Catalysed by sulfate adenylyltransferase subunit 1: cysN (VSVS12_00507); sulfate adenylyltransferase subunit 2: cysD (VSVS12_00506).
- Adenylyl sulfate => 3'-Phosphoadenylyl sulfate. ATP + Adenylyl sulfate <=> ADP + 3'-Phosphoadenylyl sulfate (R00509, EC 2.7.1.25). Catalysed by adenylylsulfate kinase: cysC (VSVS12_00509).

Modules complete in this genome:
- De novo purine biosynthesis, PRPP + glutamine => IMP (M00048)
- Adenine ribonucleotide biosynthesis, IMP => ADP,ATP (M00049)
- Guanine ribonucleotide biosynthesis, IMP => GDP,GTP (M00050)
- Deoxyribonucleotide biosynthesis, ADP/GDP/CDP/UDP => dATP/dGTP/dCTP/dUTP (M00053)
- PRPP biosynthesis, ribose-5P => PRPP (M00005)
